Starch and sucrose metabolism in Lactobacillus fabifermentans DSM 21115
Subsystem of EMBL GEMs Lactobacillus fabifermentans DSM 21115, a genome-scale metabolic model of Lactobacillus fabifermentans DSM 21115. It holds 3 reactions and 4 genes.
The model file names no subsystems; reactions are grouped by the subsystem or pathway that their identifiers have in BiGG, VMH, KEGG or MetaCyc, so a group may be only a fragment of its pathway.

1. Beta-glucoside kinase (BGLK)
   ATP + H2O + Cellobiose => ADP + D-Glucose 6-phosphate + D-Glucose + H+  (cytosol)
   Genes: WP_024623976.1

2. Alpha glucosidase (MALT), EC 3.2.1.20
   H2O + Maltose => 2 D-Glucose  (cytosol)
   Genes: WP_024624922.1 or WP_024625837.1

3. Maltose phosphorylase (MPL), EC 2.4.1.8
   Maltose + Phosphate => D-Glucose + Beta D Glucose 1 phosphate  (cytosol)
   Genes: WP_033613534.1